A pathway in Sus scrofa.

Steps of the pathway:
- let-7 miRNAs (ssc-let-7a-2 (MIRLET7A-2), ssc-let-7a-1 (MIRLET7A-1), ssc-let-7c (MIRLET7C), ssc-let-7d (MIRLET7D), ssc-let-7e (MIRLET7E), ssc-let-7f-2 (MIRLET7F-2), ssc-let-7f-1 (MIRLET7F-1), MIRLET7G, MIRLET7I) -| DMP1
- DMP1 -> DSPP
- DSPP -> Odontoblast
- Odontoblast -> Dentin
- mir-29 miRNAs (MIR29C, MIR29A, ssc-mir-29b-1 (MIR29B-1), MIR29B2) -| KLF4
- KLF4 -> DMP1
- ssc-mir-143 (MIR143) -> ssc-mir-145 (MIR145)
- ssc-mir-145 (MIR145) -| KLF4
- ssc-mir-145 (MIR145) -| SP7
- SP7 -> DSPP
- SP7 -| (ssc-mir-204 (MIR204), MIR211)
- SP7 -> DKK1
- (ssc-mir-204 (MIR204), MIR211) -| SOST
- (ssc-mir-204 (MIR204), MIR211) -| ALPL
- SOST -| HNF1A:CTNNB1 complex
- HNF1A:CTNNB1 complex -| Cementoblast
- Cementoblast -> Cementum
- ALPL -> Cementoblast
- DKK1 -| HNF1A:CTNNB1 complex
- MIR338 -| RUNX2
- RUNX2 -> SP7
- (ssc-mir-32 (MIR32), MIR586, ssc-mir-885 (MIR885)) -| DSPP
- MIR34A -| (NOTCH1, NOTCH2, NOTCH3, NOTCH4)
- MIR34A -| BMP7
- (NOTCH1, NOTCH2, NOTCH3, NOTCH4) -| DSPP
- BMP7 -> DSPP
- BMP7 <-> (NOTCH1, NOTCH2, NOTCH3, NOTCH4) (dashed line)
- BMP7 -> ALPL
- Lithium chloride -> HNF1A:CTNNB1 complex

Gene products (34): MIR145, MIR29C, RUNX2, SP7, KLF4, DMP1, DSPP, BMP7, NOTCH1, NOTCH2, NOTCH3, NOTCH4, ALPL, DKK1, SOST, HNF1A, CTNNB1, MIR338, MIR32, MIR885, MIR29A, MIR34A, MIRLET7A-2, MIR143, MIR204, MIRLET7A-1, MIRLET7C, MIRLET7D, MIRLET7E, MIRLET7F-2, MIRLET7F-1, MIRLET7G, MIRLET7I, MIR29B-1

Small molecules: Lithium chloride

This is the pathway: OSX and miRNAs in tooth development
Organism: Sus scrofa. WikiPathways WP3971.
This pathway was inferred from Homo sapiens pathway WP3971.gpml (WP3971_r128293) with a 81.0% conversion rate.
Classified as: signaling pathway pertinent to development; odontoblast; cementoblast

Role of Osx and certain miRNAs in tooth development. 

A – The role of Osx in dentinogenesis is shown by its regulation on Dspp. 

B – Osx regulates the differentiation of cementoblasts through Wnt-β-catenin pathway. 

C – Fine-tuning role of miRNA in tooth development.

References:
- Wang C et al. (2016) Role of Osterix and MicroRNAs in Bone Formation and Tooth Development. Med Sci Monit. PMID 27543160